2838947.3 (emmamglass/ProbioticsAndWomensHealth), a genome-scale metabolic model of Enterobacter quasimori: subsystems with one or two reactions
The model file names no subsystems; reactions are grouped by the subsystem or pathway that their identifiers have in BiGG, VMH, KEGG or MetaCyc, so a group may be only a fragment of its pathway.
The model names genes by KEGG entries, such as ern:BFV67_15400. These are probably homologs, not this organism's own genes.

Biosynthesis of ansamycins
- ribose-5-phosphate + Aminofructose 6-phosphate <=> Iminoerythrose 4-phosphate + Sedoheptulose7-phosphate in the cytosol. 1-deoxy-1-imino-D-erythrose 4-phosphate synthase (EC 2.2.1.1), encoded by ern:BFV67_15400 or apv:Apar_0129 or echg:FY206_17905 or ern:BFV67_18155 or ern:BFV67_15395.

Caprolactam degradation
- N-Cyclohexylformamide + H+ <=> Cyclohexyl isocyanide + H2O in the cytosol. N-cyclohexylformamide hydro-lyase (EC 4.2.1.103), encoded by htr:EPV75_06285 or fbt:D770_14670 or sqz:FQU76_29230 or tgr:Tgr7_1680.
- 2-Oxepanone + H2O => 6-Hydroxyhexanoate + H+ in the cytosol. epsilon-Caprolactone lactonohydrolase (EC 3.1.1.-, 3.1.1.17), encoded by kphy:AOZ06_24390 or lmoi:VV02_08280 or lmoi:VV02_16325.

Ethylbenzene degradation
- Benzoyl acetyl-CoA + CoA <=> Benzoyl-CoA + Acetyl-CoA in the cytosol. R05506 (EC 2.3.1.-, 2.3.1.16), encoded by ecle:ECNIH2_22515 or echg:FY206_17415.

citrate lyase activation
- Dephospho-CoA + ATP <=> 2'-(5''-triphosphoribosyl)-3'-dephospho-CoA + Adenine in the cytosol. Atp:3'-Dephospho-Coa 5-Triphosphoribosyltransferase (EC 2.4.2.52, 2.7.8.25), encoded by asi:ASU2_04445 or auh:AWM75_07060 or ern:BFV67_18320 or eclo:ENC_25610.

Ether lipid metabolism
- 1-Radyl-2-acyl-sn-glycero-3-phosphocholine + H2O <=> Carboxylic acid + 1-Alkyl-sn-glycero-3-phosphocholine + H+ in the cytosol. Plasmanylcholine 2-acylhydrolase (EC 3.1.1.4), encoded by esh:C1N69_22070.
- Plasmenylethanolamine + H2O <=> 1-Alkenylglycerophosphoethanolamine + Carboxylic acid + H+ in the cytosol. Plasmenylethanolamine 2-acylhydrolase (EC 3.1.1.4), encoded by esh:C1N69_22070.

acetyl-CoA fermentation to butanoate II
- 3-Hydroxybutanoyl-CoA + NADP <=> Acetoacetyl-CoA + NADPH + H+ in the cytosol. (S)-3-Hydroxybutanoyl-CoA:NADP+ oxidoreductase (EC 1.1.1.157, 1.1.1.36), encoded by ecls:LI67_015455.

ribose phosphorylation
- Ribose <=> beta-D-Ribofuranose in the cytosol. D-Ribose Pyranase (EC 5.-.-.-, 5.4.99.-, 5.4.99.62), encoded by ecle:ECNIH2_00040.

cyanate degradation
- H+ + H2CO3 <=> H2O + CO2 in the cytosol. Carbonic acid hydro-lyase (EC 4.2.1.1), encoded by alg:AQULUS_11450 or enc:ECL_02348 or ecli:ECNIH5_19730 or azq:G3580_02265 or ecle:ECNIH2_04775 or sur:STAUR_2177.

Biosynthesis of siderophore group nonribosomal peptides
- H2O + Isochorismate <=> Pyruvate + 2,3-Dihydroxy-2,3-dihydrobenzoate in the cytosol. Isochorismate pyruvate-hydrolase (EC 3.3.2.1), encoded by eau:DI57_12840.
- 2,3-Dihydroxy-2,3-dihydrobenzoate + NAD => 2,3-Dihydroxybenzoate + NADH + H+ in the cytosol. (2S,3S)-2,3-dihydro-2,3-dihydroxybenzoate:NAD+ oxidoreductase (EC 1.3.1.28), encoded by eclz:LI64_06190.

unsaturated, even numbered fatty acid beta-oxidation
- 3-Hydroxybutanoyl-CoA <=> H2O + Crotonyl-CoA in the cytosol. Atech2 (EC 4.2.1.119, 4.2.1.17, 4.2.1.55), encoded by lni:CWR52_01825 or dex:HWD60_13890.

beta-alanine biosynthesis II
- ATP + CoA + Propionate => PPi + AMP + H+ + Propionyl-CoA in the cytosol. Propionate--Coa Ligase (EC 6.2.1.1, 6.2.1.17), encoded by lok:Loa_02491 or hyb:Q5W_03760 or enl:A3UG_01625.

Naphthalene degradation
- (2-Naphthyl)methanol + NAD <=> 2-Naphthaldehyde + NADH + H+ in the cytosol. Alcohol:Nad+ Oxidoreductase (EC 1.1.1.1), encoded by ecln:ECNIH4_12025 or gfe:Gferi_05060 or hya:HY04AAS1_1631 or esh:C1N69_12690 or enx:NI40_011590 or acac:EYQ97_13520 or bpt:Bpet3517 or reh:H16_B1699 or reh:H16_B0517 or ecli:ECNIH5_21630 or trb:HB776_05105.
- 1-Naphthalenemethanol + NAD <=> 1-Naphthaldehyde + NADH + H+ in the cytosol. 1-Hydroxymethylnaphthalene:Nad+ Oxidoreductase (EC 1.1.1.1), encoded by ecln:ECNIH4_12025 or gfe:Gferi_05060 or hya:HY04AAS1_1631 or esh:C1N69_12690 or enx:NI40_011590 or acac:EYQ97_13520 or bpt:Bpet3517 or reh:H16_B1699 or reh:H16_B0517 or ecli:ECNIH5_21630 or trb:HB776_05105.

Retinol metabolism
- Retinol + NAD <=> Retinal + NADH + H+ in the cytosol. Retinol Dehydrogenase (EC 1.1.1.1, 1.1.1.105), encoded by ecln:ECNIH4_12025 or hya:HY04AAS1_1631 or enx:NI40_011590 or acac:EYQ97_13520 or bpt:Bpet3517 or reh:H16_B1699 or reh:H16_B0517 or ecli:ECNIH5_21630 or trb:HB776_05105.

4-hydroxyphenylacetate degradation
- 4-Hydroxy-2-ketopimelate <=> Pyruvate + 4-Oxobutanoate in the cytosol. 4-Hydroxy-2-Oxo-Heptandioate Succinate Semialdehyde-Lyase (Pyruvate-Forming) (EC 4.1.2.-, 4.1.2.52), encoded by eau:DI57_15605.

molybdenum cofactor biosynthesis
- Molybdopterin + ATP <=> 5'-O-{[({[(5aR,8R,9aR)-2-amino-4-oxo-6-sulfanyl-7-sulfido-3,5,5a,8,9a,10-hexahydro-4H-pyrano[3,2-g]pteridin-8-yl]methoxy}phosphinato)oxy]phosphinato}adenosine + PPi in the cytosol. ATP:molybdopterin adenylyltransferase (EC 2.7.7.75), encoded by elg:BH714_18035 or rpne:NCTC8284_03738 or ecln:ECNIH4_15780.
- Molybdate + 5'-O-{[({[(5aR,8R,9aR)-2-amino-4-oxo-6-sulfanyl-7-sulfido-3,5,5a,8,9a,10-hexahydro-4H-pyrano[3,2-g]pteridin-8-yl]methoxy}phosphinato)oxy]phosphinato}adenosine + H+ <=> Mo-molybdopterin + H2O + AMP in the cytosol. Adenylyl-Molybdopterin:Molybdate Molybdate Transferase (Amp-Forming) (EC 2.10.1.1), encoded by iva:Isova_2221 or aai:AARI_04680 or ssal:SPISAL_00235 or vni:VIBNI_A1671 or ern:BFV67_06615.

superpathway of (Kdo)2-lipid A biosynthesis
- D-Ribulose5-phosphate <=> D-Arabinose5-phosphate in the cytosol. D-Arabinose-5-Phosphate Aldose-Ketose-Isomerase (EC 5.3.1.13), encoded by lni:CWR52_17490 or ebg:FAI37_09300.

superpathway of cytosolic glycolysis (plants), pyruvate dehydrogenase and TCA cycle
- NAD + CoA + 2-Oxoglutarate <=> NADH + CO2 + Succinyl-CoA in the cytosol. 2-Oxoglutarate dehydrogenase complex (EC 1.2.1.M9, 1.2.4.2, 1.8.1.4), encoded by ebg:FAI37_00160 or eau:DI57_12315 or ecle:ECNIH2_04715.

trehalose degradation I (low osmolarity)
- H2O + Trehalose 6-phosphate <=> beta-D-Glucose + beta-D-Glucose 6-phosphate in the cytosol. R06113 (EC 3.2.1.122, 3.2.1.93), encoded by lni:CWR52_09795 or eau:DI57_02740 or ern:BFV67_00075.

Penicillin and cephalosporin biosynthesis
- ACV + O2 => Isopenicillin N + 2 H2O in the cytosol. rxn03327 (EC 1.21.3.1), encoded by psuu:Psuf_059690.

enterobacterial common antigen biosynthesis
- UDP-N-acetylglucosamine + Undecaprenylphosphate <=> Undecaprenyl diphospho N-acetyl-glucosamine + UMP in the cytosol. Udp-N-Acetyl-D-Glucosamine:Undecaprenyl-Phosphate N-Acetyl-D-Glucosamine Phosphotransferase (EC 2.7.8.33), encoded by ecan:CWI88_21970 or gur:Gura_3046.

pyruvate fermentation to acetate and lactate I
- NAD + CoA + Pyruvate <=> NADH + CO2 + Acetyl-CoA in the cytosol. Pyruvate Dehydrogenase (EC 1.2.1.-, 1.2.1.M10, 1.2.4.1), encoded by enx:NI40_003640 or ecli:ECNIH5_03795 or ecle:ECNIH2_04715.

superpathway of seleno-compound metabolism
- O-Acetyl-L-serine + Selenide <=> Acetate + Selenocysteine in the cytosol. O3-Acetyl-L-serine acetate-lyase (adding hydrogen sulfide) (EC 2.5.1.47), encoded by enx:NI40_004720 or enc:ECL_03744 or pfla:Pflav_073950.

lactose degradation II
- 3-Ketolactose + H2O <=> 3-Keto-beta-D-galactose + beta-D-Glucose in the cytosol. 3-Ketolactose Hydrolase (EC 3.2.1.23), encoded by vbh:CMV30_05015 or kpnk:BN49_2708 or pmw:B2K_29645 or enl:A3UG_05220 or fgg:FSB75_17425.

glycerol degradation V
- Glycerone + Phosphoenolpyruvate => Pyruvate + Glycerone-phosphate in the cytosol. Phosphoenolpyruvate:glycerone phosphotransferase (EC 2.7.1.121), encoded by frp:AX769_12110 or rjg:CCGE525_31900 or lxl:KDY119_01360.

Carbon fixation pathways in prokaryotes
- NADP + Propionyl-CoA <=> NADPH + H+ + Acrylyl-CoA in the cytosol. Propanoyl-Coa:Nadp+ 2-Oxidoreductase, Nucleus (EC 1.3.1.-, 1.3.1.84), encoded by mbd:MEBOL_000911 or ecls:LI67_021755.

Biosynthesis of type II polyketide products
- Plicamycin => 4'-keto-mithramycin + 2 H+ in the cytosol. R09354, encoded by ag:CAK50787.
- (S)-DNPA + 2 H+ <=> 5-Deoxodihydrokalafungin in the cytosol. rxn04527, encoded by sdv:BN159_2506.

C5-Branched dibasic acid metabolism
- Itaconate + ATP + CoA <=> Itaconyl-CoA + ADP + Phosphate in the cytosol. Itaconate--CoA ligase (ADP-forming) (EC 6.2.1.5), encoded by cpc:Cpar_1765 or enc:ECL_03003 or enc:ECL_03004.

Glycosphingolipid biosynthesis - ganglio series
- GM2 + H2O <=> N-Acetyl-beta-D-galactosamine + GM3 in the cytosol. N-Acetyl-D-galactosaminyl-(N-acetylneuraminyl)-D-galactosyl-D- glucosylceramide N-acetylhexosaminohydrolase (EC 3.2.1.52), encoded by ern:BFV67_02425.

Tropane, piperidine and pyridine alkaloid biosynthesis
- N-Methylputrescine + O2 => 1-Methylpyrrolinium + NH3 + H2O2 in the cytosol. Primary-Amine Oxidase (EC 1.4.3.21), encoded by eau:DI57_08545.
- Cadaverine + H2O + O2 => 5-Aminopentanal + NH3 + H2O2 in the cytosol. Primary-Amine Oxidase (EC 1.4.3.21), encoded by eau:DI57_08545.

Steroid degradation
- 5-Androstene-3,17-dione <=> Androstenedione in the cytosol. 5-androstene-3,17-dione delta5-delta4-isomerase (EC 5.3.3.1), encoded by thu:AC731_018315.
- 3-HSA + O2 + FMNH2 => 3,4-Dihydroxy-9,10-secoandrosta-1,3,5(10)-triene-9,17-dione + H2O + FMN in the cytosol. 3-Hydroxy-9,10-Secoandrosta-1,3,5(10)-Triene-9,17-Dione,Fmnh2:Oxygen Oxidoreductase (EC 1.14.14.12), encoded by nov:TQ38_006875.

Arachidonic acid metabolism
- 15(S)-HPETE + 2 GSH => Oxidized glutathione + 15(S)-HETE + H2O in the cytosol. Glutathione: 15-HPETE oxidoreductase (EC 1.11.1.9), encoded by ecls:LI67_015405 or ern:BFV67_08730.
- 5(S)-HPETE + 2 GSH => 5-HETE + H2O + Oxidized glutathione in the cytosol. Glutathione: 5-HPETE oxidoreductase (EC 1.11.1.9), encoded by ecls:LI67_015405 or ern:BFV67_08730.

itaconate biosynthesis II
- trans-Aconitate <=> cis-Aconitate in the cytosol. trans-Aconitate delta2-delta3-isomerase (EC 5.3.3.7), encoded by ppv:NJ69_14215.

Styrene degradation
- 3-Vinylcatechol + O2 => 2-Hydroxy-6-oxoocta-2,4,7-trienoate + H+ in the cytosol. rxn03704 (EC 1.13.11.2), encoded by tro:trd_A0934.
- Acrylamide + H2O => Acrylate + NH3 in the cytosol. Acrylamidase (EC 3.5.1.4), encoded by lxl:KDY119_03100 or lagg:B0E33_10030.

Kdo transfer to lipid IVA III (Chlamydia)
- CMP-KDO + kdo2-lipid iva <=> Kdo3-lipid IVA + CMP + H+ in the cytosol. Cmp-3-Deoxy-D-Manno-Oct-2-Ulosonate:(Kdo)2-Lipid Iva 3-Deoxy-D-Manno-Oct-2-Ulosonate Transferase [(2->8) Glycosidic Bond-Forming] (EC 2.4.99.14), encoded by hor:Hore_18890 or ecln:ECNIH4_00735 or hhl:Halha_2401.

nylon-6 oligomer degradation
- N-(6-Aminohexanoyl)-6-aminohexanoate + H2O <=> 2 Epsilcapramine in the cytosol. N-(6-Aminohexanoyl)-6-aminohexanoate amidohydrolase (EC 3.5.1.46), encoded by arr:ARUE_c40930.

polymyxin resistance
- H2O + Undecaprenyl phosphate alpha-L-Ara4FN <=> Undecaprenyl phosphate alpha-L-Ara4N + Formate in the cytosol. 4-Deoxy-4-Formamido-L-Arabinose-Phosphoundecaprenol Amidohydrolase (EC 3.5.1.-), encoded by ecln:ECNIH4_01695.

Phosphonate and phosphinate metabolism
- Demethylphosphinothricin + Acetyl-CoA <=> N-Adpt + CoA + H+ in the cytosol. acetyl-CoA:demethylphosphinothricin N-acetyltransferase (EC 2.3.1.-, 2.3.1.183), encoded by svc:STVA_27230 or strc:AA958_19955.

N-Glycan biosynthesis
- Dolichyl phosphate + H+ + GDP-mannose <=> Dolichyl phosphate D-mannose + GDP in the cytosol. GDPmannose:dolichyl-phosphate O-beta-D-mannosyltransferase (EC 2.4.1.83), encoded by sat:SYN_02391 or actt:DDD63_06150.

L-lysine biosynthesis I
- Pyruvate + L-Aspartate4-semialdehyde => 2 H2O + H+ + Dihydrodipicolinate in the cytosol. Dihydrodipicolinic Acid Synthase (EC 4.2.1.52), no gene assigned.

Synthesis and degradation of ketone bodies
- H2O + Acetyl-CoA + Acetoacetyl-CoA => CoA + H+ + HMG-CoA in the cytosol. Acetyl-Coa:Acetoacetyl-Coa C-Acetyltransferase (Thioester-Hydrolysing, Carboxymethyl-Forming) (EC 2.3.3.10, 4.1.3.5), no gene assigned.

mevalonate pathway II (archaea)
- 5-phosphomevalonate + H+ => Isopentenyl phosphate + H2O + CO2 in the cytosol. phosphomevalonate decarboxylase, no gene assigned.

rubber biosynthesis
- Isopentenyldiphosphate + Farnesyldiphosphate => trans,trans,cis-Geranylgeranyl diphosphate + PPi + H+ in the cytosol. Farnesyl Diphosphate:Isopentenyl Diphosphate Farnesyl Cistransferase (EC 2.5.1.-), no gene assigned.

iron reduction and absorption
- 2 Fe2+ [extracellular] <=> 2 Fe2+ [cytosol]. RXN-9458.ce, no gene assigned.

poly(ribitol phosphate) wall teichoic acid biosynthesis I (B. subtilis)
- Undecaprenyl diphospho N-acetyl-glucosamine + UDP-N-acetyl-D-mannosamine <=> N-Acetyl-beta-D-mannosaminyl-1,4-N-acetyl-D- glucosaminyldiphosphoundecaprenol + UDP in the cytosol. Udp-N-Acetyl-D-Mannosamine:N-Acetyl-Beta-D-Glucosaminyldiphosphoundecaprenol Beta-1,4-N-Acetylmannosaminyltransferase (EC 2.4.1.187), no gene assigned.

capsaicin biosynthesis
- Isobutyryl-CoA + 9 NADPH + 8 H+ + 2 Malonyl-acyl-carrierprotein- <=> (E)-8-methyl-6-nonenoate + 5 H2O + 9 NADP + CoA + 2 ACP in the cytosol. rxn41088_c, no gene assigned.
- 3 H2O + H+ + Isobutyryl-CoA + 2 Malonyl-acyl-carrierprotein- <=> 4 O2 + CoA + 2 ACP + (E)-8-methyl-6-nonenoate in the cytosol. RXN-8926, no gene assigned.